One subsystem of Chlorella Ohadii GEM (fayazsoleymani/c_ohadii_GEM), a genome-scale metabolic model of Chlorella ohadii: 3 reactions and 2 genes.
The model file names no subsystems; reactions are grouped by the subsystem or pathway that their identifiers have in BiGG, VMH, KEGG or MetaCyc, so a group may be only a fragment of its pathway.

1. anthranilate synthase
   anthranilate + H+ + pyruvate + L-glutamate -> chorismate + L-glutamine  (cytoplasm)
   Genes: KAI7841008.1

2. anthranilate synthase, EC 4.1.3.27
   chorismate [cytoplasm] + L-glutamine [cytoplasm] -> pmet_ANTHRANSYN-RXN [0]
   Genes: KAI7841008.1 and KAI7843038.1 Closed in the default model.

3. anthranilate synthase_chloroplast
   H+ + anthranilate + pyruvate + L-glutamate -> chorismate + L-glutamine  (chloroplast)
   Genes: KAI7843038.1

Subsystem: 4-hydroxy-2(1H)-quinolone biosynthesis